Amino sugar and nucleotide sugar metabolism in Muribaculaceae bacterium sp2 (metagenomic species pangenome msp_0653)
Subsystem of Gut microbiome atlas model msp_0653, a genome-scale metabolic model of Muribaculaceae bacterium sp2 (metagenomic species pangenome msp_0653). It holds 22 reactions.
The model file names no subsystems; reactions are grouped by the subsystem or pathway that their identifiers have in BiGG, VMH, KEGG or MetaCyc, so a group may be only a fragment of its pathway.

1. Hexosaminidase, EC 3.2.1.52
   H2O + Chitobiose => 2 N-Acetyl-D-glucosamine  (cytosol)

2. D-Glucosamine 1-phosphate 1,6-phosphomutase, EC 5.4.2.10, 5.4.2.2
   D-Glucosamine1-phosphate <=> D-Glucosamine phosphate  (cytosol)

3. Acetyl-CoA:D-glucosamine-6-phosphate N-acetyltransferase, EC 2.3.1.4
   Acetyl-CoA + D-Glucosamine phosphate => CoA + H+ + N-Acetyl-D-glucosamine 6-phosphate  (cytosol)

4. N-Acetyl-D-glucosamine-6-phosphate amidohydrolase, EC 3.5.1.25
   H2O + N-Acetyl-D-glucosamine 6-phosphate => Acetate + D-Glucosamine phosphate  (cytosol)

5. CDPglucose 4,6-hydro-lyase, EC 4.2.1.45
   CDP-glucose => H2O + CDP-4-dehydro-6-deoxy-D-glucose  (cytosol)

6. CDP-4-dehydro-3,6-dideoxy-D-glucose:NAD+ 3-oxydoreductase, EC 1.17.1.1
   NADH + H+ + CDP-4-dehydro-6-deoxy-D-glucose => H2O + NAD + CDP-4-dehydro-3,6-dideoxy-D-glucose  (cytosol)

7. CDP-4-dehydro-3,6-dideoxy-D-glucose:NADP+ 3-oxydoreductase, EC 1.17.1.1
   NADPH + H+ + CDP-4-dehydro-6-deoxy-D-glucose => H2O + NADP + CDP-4-dehydro-3,6-dideoxy-D-glucose  (cytosol)

8. CTP:N-acylneuraminate cytidylyltransferase, EC 2.7.7.43
   CTP + NeuNGc => PPi + CMP-NeuNGc  (cytosol)

9. N-Acetylneuraminate 9-phosphate pyruvate-lyase, EC 2.5.1.56, 2.5.1.57
   H2O + Phosphoenolpyruvate + N-Acetylmannosamine 6-phosphate => Phosphate + H+ + N-Acetylneuraminate 9-phosphate  (cytosol)

10. UDP-2-acetamido-4-amino-2,4,6-trideoxyglucose:2-oxoglutarate, EC 2.6.1.34
   2-Oxoglutarate + UDP-2-acetamido-4-amino-2,4,6-trideoxyglucose => L-Glutamate + UDP-2-acetamido-4-dehydro-2,6-dideoxyglucose  (cytosol)

11. Acetyl-CoA:D-glucosamine-1-phosphate N-acetyltransferase, EC 2.3.1.157, 2.3.1.4
   Acetyl-CoA + D-Glucosamine1-phosphate => CoA + H+ + N-Acetyl-D-glucosamine1-phosphate  (cytosol)

12. UTP:N-acetyl-alpha-D-glucosamine-1-phosphate uridylyltransferase, EC 2.7.7.23
   UTP + N-Acetyl-D-glucosamine1-phosphate <=> PPi + UDP-N-acetylglucosamine  (cytosol)

13. UDP-N-acetyl-D-glucosamine 2-epimerase, EC 5.1.3.14
   UDP-N-acetylglucosamine <=> UDP-N-acetyl-D-mannosamine  (cytosol)

14. rxn01953, EC 3.1.4.-, 5.1.3.14
   H2O + UDP-N-acetyl-D-mannosamine => UDP + N-Acetyl-D-mannosamine  (cytosol)

15. N-Acetylneuraminate pyruvate-lyase (pyruvate-phosphorylating), EC 2.5.1.56, 4.1.3.19
   H2O + Phosphoenolpyruvate + N-Acetyl-D-mannosamine => Phosphate + H+ + Neu5Ac  (cytosol)

16. CTP:N-acylneuraminate cytidylyltransferase, EC 2.7.7.43
   CTP + Neu5Ac => PPi + CMP-N-acetylneuraminate  (cytosol)

17. Phosphoenolpyruvate:UDP-N-acetyl-D-glucosamine, EC 2.5.1.7
   UDP-N-acetylglucosamine + Phosphoenolpyruvate <=> Phosphate + H+ + UDP-N-acetylglucosamine enolpyruvate  (cytosol)

18. UDP-N-acetylmuramate:NADP+ oxidoreductase, EC 1.1.1.158
   NADH + H+ + UDP-N-acetylglucosamine enolpyruvate => NAD + UDP-MurNAc  (cytosol)

19. UDP-N-acetylmuramate:NADP+ oxidoreductase, EC 1.1.1.158
   NADPH + H+ + UDP-N-acetylglucosamine enolpyruvate => NADP + UDP-MurNAc  (cytosol)

20. rxn04703, EC 1.1.1.-
   H2O + 2 NAD + UDP-N-acetyl-D-galactosamine => 2 NADH + 3 H+ + UDP-N-acetyl-D-galactosaminuronic acid  (cytosol)

21. rxn07476, EC 2.7.8.-
   Undecaprenylphosphate + UDP-L-Ara4FN <=> UDP + Undecaprenyl phosphate alpha-L-Ara4FN  (cytosol)

22. Protein-N(pai)-phosphohistidine:sugar N(pai)-phosphotransferase, EC 2.7.1.69
   N-Acetylmuramate + Protein N-pros-phosphohistidine <=> Protein histidine + MurNAc 6-phosphate  (cytosol)